# Phenylalanine metabolism - Lysobacter firmicutimachus
KEGG pathway lfh00360
Organism: Lysobacter firmicutimachus (Prokaryotes > Bacteria > other Gammaproteobacteria > Lysobacter)
Genes are placed on KEGG's reference pathway by orthology. The organism may not use every step.
Only part of this genome's gene assignments is listed here.
Class: Metabolism > Amino acid metabolism

[Reactions]
- Phenylpyruvate <=> L-Phenylalanine. L-Phenylalanine + 2-Oxoglutarate <=> Phenylpyruvate + L-Glutamate (R00694, EC 2.6.1.9). Catalysed by histidinol-phosphate aminotransferase: hisC (ABU614_15235), hisC (ABU614_16270).
- L-Phenylalanine => 2-Phenylacetamide. L-Phenylalanine + Oxygen <=> 2-Phenylacetamide + CO2 (R00698, EC 1.11.1.21). Catalysed by catalase-peroxidase: katG (ABU614_20690).
